EMBL GEMs Allofrancisella guangzhouensis 08HL01032: Lysine metabolism
Organism: Allofrancisella guangzhouensis 08HL01032
16 reactions and 6 genes.
The model file names no subsystems; reactions are grouped by the subsystem or pathway that their identifiers have in BiGG, VMH, KEGG or MetaCyc, so a group may be only a fragment of its pathway.

- L-Lysine + O2 → CO2 + H+ + H2O + 5-Aminopentanamide in the cytosol. Lysine oxygenase (EC 1.13.12.2), no gene assigned.
- H2O + 5-Aminopentanamide → 5-Aminopentanoate + Ammonia in the cytosol. APENTAMAH (EC 3.5.1.30), encoded by WP_039123956.1.
- 2-Oxoglutarate + 5-Aminopentanoate ⇌ L-Glutamate + 5-Oxopentanoate in the cytosol. 5-aminopentanoate:2-oxoglutarate aminotransferase (EC 2.6.1.48), no gene assigned.
- L-Glutamate + 2 Oxoadipate ⇌ 2-Oxoglutarate + L 2 Aminoadipate in the cytosol. 2 aminoadipate transaminase (EC 2.6.1.39), no gene assigned.
- 2-Oxoglutarate + D-Lysine ⇌ D-Glutamate + 6-Amino-2-oxohexanoate in the cytosol. D Lysine2 oxoglutarate aminotransferase, no gene assigned.
- 6-Amino-2-oxohexanoate ⇌ H2O + Delta1-Piperideine-2-carboxylate in the cytosol. PPD2CSPp spontaneous cyclization reaction, no gene assigned.
- H+ + NADPH + Delta1-Piperideine-2-carboxylate → NADP+ + L-Pipecolate in the cytosol. L PipecolateNADP 2 oxidoreductase (EC 1.5.1.21), no gene assigned.
- O2 + L-Pipecolate → H+ + Hydrogen peroxide + 2,3,4,5-Tetrahydropyridine-2-carboxylate in the cytosol. L Pipecolateoxygen 1 6 oxidoreductase (EC 1.5.3.7), no gene assigned.
- H+ + H2O + 2,3,4,5-Tetrahydropyridine-2-carboxylate ⇌ L 2 Aminoadipate 6 semialdehyde in the cytosol. AAPSAS (EC 1.2.1.31, 1.4.1.18), no gene assigned.
- H2O + NAD+ + L 2 Aminoadipate 6 semialdehyde → 2 H+ + NADH + L 2 Aminoadipate in the cytosol. L-aminoadipate-semialdehyde dehydrogenase (NADH) (EC 1.2.1.31), encoded by WP_039124501.1.
- H2O + NAD+ + 5-Oxopentanoate → 2 H+ + NADH + Glutarate in the cytosol. Glutarate-semialdehyde:NAD+ oxidoreductase (EC 1.2.1.20), encoded by WP_039125473.1.
- ATP + CoA + Glutarate → ADP + Phosphate + Glutaryl-CoA in the cytosol. Glutaryl-CoA synthetase (EC 6.2.1.6), encoded by WP_039124101.1.
- FAD + H+ + Glutaryl-CoA → Crotonoyl-CoA + CO2 + FADH2 in the cytosol. Glutaryl-CoA dehydrogenase (citosol) (EC 1.3.99.7), no gene assigned.
- L-Lysine ⇌ D-Lysine in the cytosol. Lysine racemase (EC 5.1.1.9), no gene assigned.
- H+ + 2 Oxoadipate + Lipoamide → CO2 + S-Glutaryldihydrolipoamide in the cytosol. 2 Oxoadipatelipoamde 2 oxidoreductase decarboxylating and acceptor succinylating (EC 1.2.4.2), encoded by WP_039123168.1.
- CoA + S-Glutaryldihydrolipoamide → Dihydrolipoamide + Glutaryl-CoA in the cytosol. Glutaryl CoAdihydrolipoamide S succinyltransferase (EC 2.3.1.61), encoded by WP_039123170.1.